Adenosylcobalamin biosynthesis in Bermanella marisrubri

Class: Cofactor biosynthesis. Proteins placed by automatic annotation (unreviewed entries).

Sub-pathway: adenosylcobalamin from cob(II)yrinate a,c-diamide
Step 2 of 7: corrinoid adenosyltransferase (EC 2.5.1.17). Genes: RED65_12730 (Q1MY45)
  2 cob(II)alamin + reduced [electron-transfer flavoprotein] + 2 ATP = 2 adenosylcob(III)alamin + 2 triphosphate + oxidized [electron-transfer flavoprotein] + 3 H(+) [RHEA:28671]
  2 cob(II)yrinate a,c diamide + reduced [electron-transfer flavoprotein] + 2 ATP = 2 adenosylcob(III)yrinate a,c-diamide + 2 triphosphate + oxidized [electron-transfer flavoprotein] + 3 H(+) [RHEA:11528]
Step 5 of 7: adenosylcobinamide-phosphate guanylyltransferase (EC 2.7.7.62); adenosylcobinamide kinase (EC 2.7.1.156). Genes: RED65_04810 (Q1MZQ8)
  adenosylcob(III)inamide phosphate + GTP + H(+) = adenosylcob(III)inamide-GDP + diphosphate [RHEA:22712]
  adenosylcob(III)inamide + ATP = adenosylcob(III)inamide phosphate + ADP + H(+) [RHEA:15769]
  adenosylcob(III)inamide + GTP = adenosylcob(III)inamide phosphate + GDP + H(+) [RHEA:15765]
Step 7 of 7: adenosylcobinamide-GDP ribazoletransferase (EC 2.7.8.26). Genes: cobS (RED65_07894, Q1MXH3)
  alpha-ribazole + adenosylcob(III)inamide-GDP = adenosylcob(III)alamin + GMP + H(+) [RHEA:16049]
  alpha-ribazole 5'-phosphate + adenosylcob(III)inamide-GDP = adenosylcob(III)alamin 5'-phosphate + GMP + H(+) [RHEA:23560]

Sub-pathway: precorrin-2 from uroporphyrinogen III
Step 1 of 1: uroporphyrinogen-III C-methyltransferase (EC 2.1.1.107); precorrin-2 dehydrogenase (EC 1.3.1.76); sirohydrochlorin ferrochelatase (EC 4.99.1.4). Genes: cysG (RED65_01565, Q1N4M1)
  uroporphyrinogen III + 2 S-adenosyl-L-methionine = precorrin-2 + 2 S-adenosyl-L-homocysteine + H(+) [RHEA:32459]
  precorrin-2 + NAD(+) = sirohydrochlorin + NADH + 2 H(+) [RHEA:15613]
  siroheme + 2 H(+) = sirohydrochlorin + Fe(2+) [RHEA:24360]

Not placed at a step:
Other members. Genes: cobQ (RED65_02604, Q1N038)
